3,4-dihydroxybenzoate biosynthesis in Natronospirillum operosum

Class: Aromatic compound metabolism. Proteins placed by automatic annotation (unreviewed entries).

Sub-pathway: 3,4-dihydroxybenzoate from 3-dehydroquinate
Step 2 of 2: 3-dehydroshikimate dehydratase (EC 4.2.1.118). Genes: E4656_10120 (A0A4Z0W7N0)
  3-dehydroshikimate = 3,4-dihydroxybenzoate + H2O [RHEA:24848]
